A KEGG organism pathway
Organism: Acinetobacter venetianus (Prokaryotes > Bacteria > other Gammaproteobacteria > Acinetobacter)
The steps and any description are KEGG's general ones. This genome's genes are matched to them by orthology.
Only part of this genome's gene assignments is listed here.

[Genes]
* mnmA (HWI77_10965): tRNA-uridine 2-sulfurtransferase [K00566; EC 2.8.1.13]
* HWI77_00405: sulfurtransferase [K01011; EC 2.8.1.1, 2.8.1.2]
* thiS (HWI77_09015): sulfur carrier protein [K03154]
* thiS (HWI77_10680): sulfur carrier protein [K03154]
* thiS (HWI77_17145): sulfur carrier protein [K03154]
* HWI77_07470: molybdenum cofactor biosynthesis protein MoaE [K03635; EC 2.8.1.12]
* moaA (HWI77_07460): GTP 3',8-cyclase [K03639; EC 4.1.99.22]
* tusD (HWI77_07515): tRNA 2-thiouridine synthesizing protein D [K07235; EC 2.8.1.-]

Name of this pathway: Sulfur relay system - Acinetobacter venetianus
KEGG pathway avz04122
Class: Genetic Information Processing > Folding, sorting and degradation

Ubiquitin and ubiquitin-like proteins (Ubls) are signalling messengers that control many cellular functions, such as cell proliferation, apoptosis, and DNA repair. It is suggested that Ub-protein modification evolved from prokaryotic sulfurtransfer systems. Molybdenum cofactor (Moco) and thiamin are sulfur-containing cofactors whose biosynthesis includes a key sulfur transfer step that uses unique sulfur carrier proteins, MoaD and ThiS. Ubiquitin, MoaD, and ThiS are all structurally related proteins whose C-termini are activated through adenylation by homologous E1-like enzymes. s2T biosynthesis may share similar chemistry with Moco and thiamin synthesis. In Saccharomyces cerevisiae, Urm1 and Uba4 function as part of a ubl protein conjugation system, though they have sequence homology to bacterial sulfur-transfer enzymes and the ability to function in sulfur transfer.
